Urea degradation in Planobispora longispora

Class: Nitrogen metabolism. Proteins placed by automatic annotation (unreviewed entries).

Sub-pathway: CO(2) and NH(3) from urea (urease route)
Step 1 of 1: urease (EC 3.5.1.5). Genes: ureA (Plo01_39640, A0A8J3RM70), ureC (Plo01_39660, A0A8J3W670), ureB (Plo01_39650, A0A8J3W769), ureC2 (Plo01_72080, A0A8J3W8L1), ureAB (Plo01_72070, A0A8J3W9G7)
  urea + 2 H2O + H(+) = hydrogencarbonate + 2 NH4(+) [RHEA:20557]
